Organism: Ceratophyllum demersum
Source: MapMan bin assignment (PLAZA 5.0)

Genes assigned to this bin (1):
- CDE06G1261

MapMan bin: Cell cycle organisation > mitosis and meiosis > sister chromatid separation > spindle assembly checkpoint machinery > checkpoint protein (RAD17)
Identifier: 13.3.4.5.8
Parent bin: Cell cycle organisation > mitosis and meiosis > sister chromatid separation > spindle assembly checkpoint machinery
